Organism: Durio zibethinus
Source: MapMan bin assignment (PLAZA 5.0)

Component (17):
Duzib093G1267, Duzib106G0482, Duzib128G0095, Duzib128G1874, Duzib133G0283, Duzib138G1104, Duzib150G0130, Duzib150G0566, Duzib160G0010, Duzib160G0266, Duzib168G0742, Duzib168G0819, Duzib170G0603, Duzib187G0423, Duzib192G0141, Duzib235G0161, Duzib235G0383

Component (26):
Duzib052G1072, Duzib077G0002, Duzib093G1975, Duzib106G0427, Duzib106G0738, Duzib106G0795, Duzib114G0115, Duzib128G1906, Duzib128G1955, Duzib133G1051, Duzib138G0516, Duzib138G1115, Duzib147G0838, Duzib151G0573, Duzib170G0237, Duzib170G1080, Duzib177G0332, Duzib187G0680, Duzib192G1035, Duzib211G0459, Duzib212G0267, Duzib213G0465, Duzib235G0506, Duzib264G0428, Duzib264G1065,
Duzib268G1318

Component (12):
Duzib068G0355, Duzib268G1108, Duzib187G0647, Duzib084G0605, Duzib205G0203, Duzib068G0751, Duzib205G0589, Duzib213G0828, Duzib212G0207, Duzib128G0555, Duzib177G1101, Duzib138G0718

MapMan bin: RNA biosynthesis > transcriptional regulation > NF-Y transcription factor complex
Identifier: 15.5.49
Parent bin: RNA biosynthesis > transcriptional regulation
Child terms with annotated genes: RNA biosynthesis > transcriptional regulation > NF-Y transcription factor complex > component NF-YA (17); RNA biosynthesis > transcriptional regulation > NF-Y transcription factor complex > component NF-YB (26); RNA biosynthesis > transcriptional regulation > NF-Y transcription factor complex > component NF-YC (12)
